MapMan bin: Secondary metabolism > phenolics > p-coumaroyl-CoA biosynthesis > p-coumarate:CoA ligase (4CL)
Species: Lotus japonicus
Database: MapMan bin assignment (PLAZA 5.0)
Identifier: 9.2.1.3
Parent bin: Secondary metabolism > phenolics > p-coumaroyl-CoA biosynthesis

Genes assigned to this bin (5):
- Lj4g0008313
- Lj3g0026184
- Lj3g0011396
- Lj3g0025595
- LjContig00222g0020977
